A KEGG organism pathway
Organism: Patiriisocius sp. Uisw_047 (Prokaryotes > Bacteria > Bacteroidota > Patiriisocius)
Projected from a reference pathway through KEGG orthologs, so not all of it need apply to this organism.
Only part of this genome's gene assignments is listed here.

Genes:
- ffs (ABXT71_12575): signal recognition particle 4.5S RNA [K01983]
- secG (ABXT71_06205): preprotein translocase subunit SecG [K03075]
- ffh (ABXT71_00520): signal recognition particle subunit SRP54 [K03106; EC 3.6.5.4]
- ftsY (ABXT71_07610): fused signal recognition particle receptor [K03110]
- tatA (ABXT71_04205): sec-independent protein translocase protein TatA [K03116]

This pathway is Protein export - Patiriisocius sp. Uisw_047.
KEGG pathway patu03060
Class: Genetic Information Processing > Folding, sorting and degradation

The protein export is the active transport of proteins from the cytoplasm to the exterior of the cell, or to the periplasmic compartment in Gram-negative bacteria. The sec dependent pathway is the general protein export system that transports newly synthesized proteins into or across the cell membrane. The translocation channel is formed from a conserved trimeric membrane protein complex, called the Sec61/SecY complex. The twin-arginine translocation (Tat) pathway is another protein transport system that transports folded proteins in bacteria, archaea, and chloroplasts. Many Tat systems comprise three functionally different membrane proteins, TatA, TatB, and TatC, but TatA and TatE seem to have overlapping functions, with TatA having by far the more important role.
